Organism: Auraticoccus cholistanensis. Proteins placed by automatic annotation (unreviewed entries).

Sub-pathway: GMP from XMP (L-Gln route)
Step 1 of 1: GMP synthase (glutamine-hydrolyzing) (EC 6.3.5.2). Genes: guaA (GC722_10095, A0A6A9UUL3)
  XMP + L-glutamine + ATP + H2O = GMP + L-glutamate + AMP + diphosphate + 2 H(+) [RHEA:11680]

Pathway: GMP biosynthesis (purine metabolism) in Auraticoccus cholistanensis.
